CO2 fixation into oxaloacetate (anaplerotic)

Organism: Brassica oleracea var. oleracea
Source: Boleracea_oleraceaCyc enzyme list, placed on PMN pathways by enzyme name (computationally predicted pathway/genome database)

Reactions in order:
1. CO2 + H2O <=> hydrogen carbonate + H+ (EC 4.2.1.1; RXN0-5224)
   enzyme: carbonic anhydrase, encoded by Bo3g024890, Bo1g008020, Bo5g008750, Bo7g055990, Bo1g087840, Bo6g111010, Bo5g039800, Bo7g107260, Bo7g057650, Bo3g101390, Bo1g158950, Bo3g162830, Bo6g010770, Bo05238s010, Bo2g012160, Bo5g008760, Bo3g170630, Bo4g071800, Bo7g116190, Bo15730s010, Bo2g005460, Bo5g155090, Bo9g036730, Bo6g010790, Bo2g068140, Bo01143s040, Bo6g010810, Bo6g010780, Bo5g008730, Bo8g082180
2. phosphoenolpyruvate + hydrogen carbonate => phosphate + oxaloacetate (EC 4.1.1.31; PEPCARBOX-RXN)
   enzyme: phosphoenolpyruvate carboxylase, encoded by Bo6g095900, Bo5g127590, Bo3g183930, Bo9g097380, Bo6g018460, Bo4g191690, Bo7g034290, Bo6g029520, Bo02988s010, Bo4g016200, Bo16435s010, Bo28614s010, Bo6g029490, Bo16648s010, Bo1g129870, Bo07997s010, Bo6g029510, Bo05668s010, Bo02228s010, Bo12553s010, Bo6g029500, Bo3g113710, Bo5g043080, Bo3g066500

Genes (54): Bo3g024890, Bo1g008020, Bo5g008750, Bo7g055990, Bo1g087840, Bo6g111010, Bo5g039800, Bo7g107260, Bo7g057650, Bo3g101390, Bo1g158950, Bo3g162830, Bo6g010770, Bo05238s010, Bo2g012160, Bo5g008760, Bo3g170630, Bo4g071800, Bo7g116190, Bo15730s010, Bo2g005460, Bo5g155090, Bo9g036730, Bo6g010790, Bo2g068140, Bo01143s040, Bo6g010810, Bo6g010780, Bo5g008730, Bo8g082180, Bo6g095900, Bo5g127590, Bo3g183930, Bo9g097380, Bo6g018460, Bo4g191690, Bo7g034290, Bo6g029520, Bo02988s010, Bo4g016200, Bo16435s010, Bo28614s010, Bo6g029490, Bo16648s010, Bo1g129870, Bo07997s010, Bo6g029510, Bo05668s010, Bo02228s010, Bo12553s010, Bo6g029500, Bo3g113710, Bo5g043080, Bo3g066500

Identifier: PWYQT-4429
Synonyms: CO2 fixation into oxaloacetic acid (anaplerotic)
Pathway class: CO2 Fixation
Evidence in the reference record: experimental
References: PMID 12913167

Summary (from the reference record of this pathway):
This anapleurotic pathway replenishes the intermediates of the TCA cycle II (plants and fungi). Whereas in the leaves of C4 and CAM plants, the phosphoenolpyruvate carboxylase catalyzes the primary fixation of atmospheric CO2, in most non-photosynthetic tissues and in the leaves of C3 plants, it is the major anapleurotic enzyme for the replenishement of intermediates of the TCA cycle via oxaloacetate. A number of genes have been identified in Arabidopsis thaliana that are predicted to encore phosphoenolpyruvate carboxylases [PMID 16283377]. However, to date, none of their gene products have been confirmed to catalyze the predicted activity.
